ATP-dependent chromatin remodeling - Cariama cristata (Red-legged seriema)
KEGG pathway ccri03082
Organism: Cariama cristata (Red-legged seriema) (Eukaryotes > Animals > Birds > Cariamiformes)
Genes are placed on KEGG's reference pathway by orthology. The organism may not use every step.
Class: Genetic Information Processing > Chromosome

Genes:
104160230: SWI/SNF-related matrix-associated actin-dependent regulator of chromatin subfamily A member 5 [K11654; EC 5.6.2.-]
BAZ1A (104159635): bromodomain adjacent to zinc finger domain protein 1A [K11655]
BAZ1B (104154992): tyrosine-protein kinase BAZ1B [K11658]
104162057: LOW QUALITY PROTEIN: bromodomain adjacent to zinc finger domain protein 2B-like [K26167]
CHRAC1 (104169274): chromatin accessibility complex protein 1 [K11656]
POLE3 (104163616): DNA polymerase epsilon subunit 3 [K02326; EC 2.7.7.7]
RSF1 (104163754): remodeling and spacing factor 1 [K11657]
SMARCA1 (104167571): probable global transcription activator SNF2L1 [K11727; EC 5.6.2.-]
104168622: nucleosome-remodeling factor subunit BPTF-like [K11728]
RBBP4 (104158697): histone-binding protein RBBP4 [K10752]
104154605: histone-binding protein RBBP7 [K11659]
CECR2 (104167991): cat eye syndrome critical region protein 2 [K25830]
CHD4 (104154817): chromodomain-helicase-DNA-binding protein 4 [K11643; EC 5.6.2.-]
HDAC2 (104161298): histone deacetylase 2 [K06067; EC 3.5.1.98]
HDAC1 (104155734): histone deacetylase 1 [K06067; EC 3.5.1.98]
104155301: methyl-CpG-binding domain protein 2 [K11590]
MBD3 (104168772): methyl-CpG-binding domain protein 3 [K11591]
104161494: metastasis-associated protein MTA3-like [K11660]
104162911: metastasis-associated protein MTA1-like [K11660]
GATAD2B (104166572): transcriptional repressor p66-beta [K23194]
GATAD2A (104167364): transcriptional repressor p66-alpha [K23194]
CDK2AP1 (104164368): cyclin-dependent kinase 2-associated protein 1 isoform X1 [K26454]
104154508: probable global transcription activator SNF2L2 [K11647; EC 5.6.2.-]
SMARCB1 (104160120): SWI/SNF-related matrix-associated actin-dependent regulator of chromatin subfamily B member 1 [K11648]
SMARCD2 (104158480): LOW QUALITY PROTEIN: SWI/SNF-related matrix-associated actin-dependent regulator of chromatin subfamily D member 2 [K11650]
104167256: SWI/SNF-related matrix-associated actin-dependent regulator of chromatin subfamily D member 1 [K11650]
SMARCE1 (104164582): SWI/SNF-related matrix-associated actin-dependent regulator of chromatin subfamily E member 1 [K11651]
104165364: actin, cytoplasmic type 5 isoform X1 [K05692]
104156725: actin, cytoplasmic 1 isoform X1 [K05692]
ACTL6A (104156285): actin-like protein 6A [K11340]
BCL7B (104156370): B-cell CLL/lymphoma 7 protein family member B [K25605]
BCL7A (104161581): B-cell CLL/lymphoma 7 protein family member A [K25605]
SS18 (104162087): protein SSXT [K15623]
SS18L1 (104168120): calcium-responsive transactivator [K15623]
ARID1B (104162576): AT-rich interactive domain-containing protein 1B [K11653]
ARID1A (104164494): LOW QUALITY PROTEIN: AT-rich interactive domain-containing protein 1A [K11653]
104162861: zinc finger protein ubi-d4-like [K13196]
ARID2 (104157938): AT-rich interactive domain-containing protein 2 [K11765]
PBRM1 (104161763): protein polybromo-1 [K11757]
BRD7 (104157349): LOW QUALITY PROTEIN: bromodomain-containing protein 7 [K11723]
PHF10 (104155777): PHD finger protein 10 [K22197]
BRD9 (104159781): bromodomain-containing protein 9 [K22184]
BICRAL (104160961): GLTSCR1-like protein [K25613]
INO80 (104163457): LOW QUALITY PROTEIN: DNA helicase INO80 [K11665; EC 5.6.2.-]
INO80C (104159852): LOW QUALITY PROTEIN: INO80 complex subunit C [K11667]
INO80D (104156081): INO80 complex subunit D [K11668]
NFRKB (104163850): nuclear factor related to kappa-B-binding protein [K11671]
UCHL5 (104160220): ubiquitin carboxyl-terminal hydrolase isozyme L5 [K05610; EC 3.4.19.12]
RUVBL1 (104169321): ruvB-like 1 [K04499; EC 5.6.2.4]
ACTR5 (104168382): actin-related protein 5 [K11672]
ACTR8 (104167821): actin-related protein 8 [K11673]
DMAP1 (104161569): DNA methyltransferase 1-associated protein 1 [K11324]
YEATS4 (104156439): YEATS domain-containing protein 4 [K11341]
104157640: histone H2A-beta, sperm-like [K11251]
104157642: histone H2A, sperm-like [K11251]
104169594: core histone macro-H2A.1 isoform X1 [K11251]
104156409: histone H2A.Z [K11251]
104156667: histone H2A.V [K11251]
104154897: histone H2A.J [K11251]
104160521: LOW QUALITY PROTEIN: core histone macro-H2A.2 [K11251]
ACTR6 (104155371): actin-related protein 6 [K11662]
EP400 (104168933): E1A-binding protein p400 [K11320; EC 5.6.2.-]
TRRAP (104162775): LOW QUALITY PROTEIN: transformation/transcription domain-associated protein [K08874]
104159925: LOW QUALITY PROTEIN: mortality factor 4-like protein 1 [K11339]
MRGBP (104154576): MRG/MORF4L-binding protein [K11343]
BRD8 (104166604): bromodomain-containing protein 8 isoform X1 [K11321]
ING3 (104157587): inhibitor of growth protein 3 [K11319]
104161056: enhancer of polycomb homolog 1-like [K11322]
104167537: enhancer of polycomb homolog 2-like [K11322]
MEAF6 (104165680): LOW QUALITY PROTEIN: chromatin modification-related protein MEAF6 [K11344]
